Organism: Chara braunii
Source: MapMan bin assignment (PLAZA 5.0)

Component (1):
CBR_g24366

MapMan bin: Protein biosynthesis > mRNA quality control > NGD No-Go Decay > DOM34-HBS1 aberrant mRNA detection complex
Identifier: 17.3.3.1
Parent bin: Protein biosynthesis > mRNA quality control > NGD No-Go Decay
Child terms with annotated genes: Protein biosynthesis > mRNA quality control > NGD No-Go Decay > DOM34-HBS1 aberrant mRNA detection complex > component DOM34/LML1 (1)
